# Protein modification > phosphorylation > protein tyrosine phosphatase (PTP) superfamily > atypical PTP phosphatase (PFA-DSP)

Organism: Panicum hallii
Source: MapMan bin assignment (PLAZA 5.0)

Genes assigned to this bin (3):
- Pahal.1G414400
- Pahal.3G410500
- Pahal.4G286100

Identifier: 18.4.24.4
Parent bin: Protein modification > phosphorylation > protein tyrosine phosphatase (PTP) superfamily
